One subsystem of Gemmobacter-aquarius (paromita98/RECONSTRUCTION-OF-GENOME-SCALE-METABOLIC-MODEL), a genome-scale metabolic model of Paragemmobacter aquarius: 7 reactions and 2 genes.

1. L-Cysteine hydrogen-sulfide-lyase (deaminating; pyruvate-forming), EC 4.4.1.1, 4.2.1.15
   H2O + L-Cysteine => H+ + Pyruvate + NH3 + H2S  (cytosol)
   Genes: NZ_CP028918_1_2382662_2381643 or NZ_CP028918_1_3195587_3194559

2. L-Cystine L-Cysteine-lyase (deaminating), EC 4.4.1.1, 4.2.1.15
   H2O + L-Cystine <=> Pyruvate + NH3 + Thiocysteine  (cytosol)
   Genes: NZ_CP028918_1_2382662_2381643 or NZ_CP028918_1_3195587_3194559

3. Cystathionine L-homocysteine-lyase (deaminating), EC 4.4.1.13, 4.4.1.6, 4.4.1.8
   H2O + Cystathionine => Pyruvate + NH3 + Homocysteine  (cytosol)

4. Selenocystathionine L-homocysteine-lyase (deaminating), EC 4.4.1.13, 4.4.1.6, 4.4.1.8
   H2O + Selenocystathionine => Pyruvate + NH3 + Selenohomocysteine  (cytosol)

5. S-Alkyl-L-cysteine alkylthiol-lyase (deaminating), EC 4.4.1.13, 4.4.1.6, 4.4.1.8
   H2O + H+ + S-Alkyl-L-cysteine => Pyruvate + NH3 + Alkyl thiol  (cytosol)

6. RS-CH2-CH(NH3+)COO- thiol-lyase (deaminating), EC 4.4.1.13, 4.4.1.6, 4.4.1.8
   H2O + H+ + S-Aryl-L-cysteine => Pyruvate + NH3 + RSH  (cytosol)

7. L-cystathionine L-homocysteine-lyase (deaminating; pyruvate-forming), EC 4.4.1.13, 4.4.1.6, 4.4.1.8
   H2O + (2R)-2-azaniumyl-4-{[(2R)-2-azaniumyl-2-carboxylatoethyl]sulfanyl}butanoate => Pyruvate + NH3 + Homocysteine  (cytosol)

Genes: NZ_CP028918_1_2382662_2381643, NZ_CP028918_1_3195587_3194559

Subsystem: glucosinolate biosynthesis from tyrosine